A KEGG organism pathway
Organism: Clavibacter nebraskensis (Prokaryotes > Bacteria > Actinomycetota > Clavibacter)
Derived from the reference map by orthology, which does not show that the pathway is active here.

[Reaction sequence 1]
1) D-Fructose 6-phosphate => D-Glucosamine 6-phosphate. L-Glutamine + D-Fructose 6-phosphate <=> L-Glutamate + D-Glucosamine 6-phosphate (R00768, EC 2.6.1.16). Catalysed by glutamine---fructose-6-phosphate transaminase (isomerizing): glmS (CMN_02532).
2) D-Glucosamine 6-phosphate <=> alpha-D-Glucosamine 1-phosphate. alpha-D-Glucosamine 1-phosphate <=> D-Glucosamine 6-phosphate (R02060, EC 5.4.2.10). Catalysed by phosphoglucosamine mutase: glmM (CMN_02534).
3) alpha-D-Glucosamine 1-phosphate => N-Acetyl-alpha-D-glucosamine 1-phosphate. Acetyl-CoA + alpha-D-Glucosamine 1-phosphate <=> CoA + N-Acetyl-alpha-D-glucosamine 1-phosphate (R05332, EC 2.3.1.157). Catalysed by bifunctional UDP-N-acetylglucosamine pyrophosphorylase / glucosamine-1-phosphate N-acetyltransferase: glmU (CMN_02250).
4) N-Acetyl-alpha-D-glucosamine 1-phosphate => UDP-N-acetyl-alpha-D-glucosamine. UTP + N-Acetyl-alpha-D-glucosamine 1-phosphate <=> Diphosphate + UDP-N-acetyl-alpha-D-glucosamine (R00416, EC 2.7.7.23). Catalysed by bifunctional UDP-N-acetylglucosamine pyrophosphorylase / glucosamine-1-phosphate N-acetyltransferase: glmU.
5) UDP-N-acetyl-alpha-D-glucosamine => UDP-N-acetyl-3-(1-carboxyvinyl)-D-glucosamine. Phosphoenolpyruvate + UDP-N-acetyl-alpha-D-glucosamine <=> UDP-N-acetyl-3-(1-carboxyvinyl)-D-glucosamine + Orthophosphate (R00660, EC 2.5.1.7). Catalysed by UDP-N-acetylglucosamine 1-carboxyvinyltransferase: murA (CMN_01315).
6) UDP-N-acetyl-3-(1-carboxyvinyl)-D-glucosamine => UDP-N-acetylmuramate. UDP-N-acetylmuramate + NAD+ <=> UDP-N-acetyl-3-(1-carboxyvinyl)-D-glucosamine + NADH + H+ (R03191, EC 1.3.1.98). Catalysed by UDP-N-acetylmuramate dehydrogenase: murB (CMN_02750). Alternatively: UDP-N-acetylmuramate + NADP+ <=> UDP-N-acetyl-3-(1-carboxyvinyl)-D-glucosamine + NADPH + H+ (R03192, EC 1.3.1.98). Catalysed by UDP-N-acetylmuramate dehydrogenase: murB.

[Reaction sequence 2]
1) alpha-D-Glucose => alpha-D-Glucose 6-phosphate. ATP + alpha-D-Glucose <=> ADP + alpha-D-Glucose 6-phosphate (R01786, EC 2.7.1.2). Catalysed by glucokinase: nagC (CMN_02105); glucokinase: glkA (CMN_01854). Alternatively: Polyphosphate + alpha-D-Glucose <=> Polyphosphate + alpha-D-Glucose 6-phosphate (R02189, EC 2.7.1.63). Catalysed by polyphosphate glucokinase: ppgK1 (CMN_01611), CMN_02925.
2) alpha-D-Glucose 6-phosphate <=> D-Glucose 1-phosphate. D-Glucose 1-phosphate <=> alpha-D-Glucose 6-phosphate (R00959, EC 5.4.2.2). Catalysed by phosphoglucomutase: pgmA (CMN_00468).
3) D-Glucose 1-phosphate <=> UDP-glucose. UTP + D-Glucose 1-phosphate <=> Diphosphate + UDP-glucose (R00289, EC 2.7.7.9). Catalysed by UTP--glucose-1-phosphate uridylyltransferase: galU (CMN_02394).

[Reaction sequence 3]
1) D-Fructose 6-phosphate <=> D-Mannose 6-phosphate. D-Mannose 6-phosphate <=> D-Fructose 6-phosphate (R00772, EC 5.3.1.8). Catalysed by mannose-6-phosphate isomerase: manA (CMN_00991).
2) D-Mannose 6-phosphate <=> D-Mannose 1-phosphate (R01818, EC 5.4.2.8). Catalysed by phosphomannomutase: manB (CMN_00951), CMN_00998.
3) D-Mannose 1-phosphate <=> GDP-mannose. GTP + D-Mannose 1-phosphate <=> Diphosphate + GDP-mannose (R00885, EC 2.7.7.13). Catalysed by mannose-1-phosphate guanylyltransferase: manC (CMN_00936).

[Reaction sequence 4]
1) alpha-D-Galactose => alpha-D-Galactose 1-phosphate. ATP + alpha-D-Galactose <=> ADP + alpha-D-Galactose 1-phosphate (R01092, EC 2.7.1.6). Catalysed by galactokinase: galK (CMN_02474).
2) alpha-D-Galactose 1-phosphate <=> UDP-alpha-D-galactose. UDP-glucose + alpha-D-Galactose 1-phosphate <=> D-Glucose 1-phosphate + UDP-alpha-D-galactose (R00955, EC 2.7.7.12). Catalysed by UDPglucose--hexose-1-phosphate uridylyltransferase: galT (CMN_02473).

[Reaction sequence 5]
1) UDP-glucose <=> UDP-alpha-D-galactose (R00291, EC 5.1.3.2). Catalysed by UDP-glucose 4-epimerase: wcqD (CMN_00977), galE1 (CMN_00992), CMN_01238.
2) UDP-alpha-D-galactose <=> UDP-alpha-D-galactofuranose (R00505, EC 5.4.99.9). Catalysed by UDP-galactopyranose mutase: glfA (CMN_00983).

[Further reactions]
  UDP-glucose => UDP-glucuronate. UDP-glucose + H2O + 2 NAD+ <=> UDP-glucuronate + 2 NADH + 2 H+ (R00286, EC 1.1.1.22). Catalysed by UDPglucose 6-dehydrogenase: udgA (CMN_01405).
  D-Glucosamine 6-phosphate => D-Fructose 6-phosphate. D-Glucosamine 6-phosphate + H2O <=> D-Fructose 6-phosphate + Ammonia (R00765, EC 3.5.99.6). Catalysed by glucosamine-6-phosphate deaminase: nagB (CMN_00328).
  N-Acetyl-D-glucosamine 6-phosphate => D-Glucosamine 6-phosphate. N-Acetyl-D-glucosamine 6-phosphate + H2O <=> D-Glucosamine 6-phosphate + Acetate (R02059, EC 3.5.1.25). Catalysed by N-acetylglucosamine-6-phosphate deacetylase: unnamed (CMN_02097).
  alpha-D-Glucose 6-phosphate <=> beta-D-Fructose 6-phosphate (R02740, EC 5.3.1.9). Catalysed by glucose-6-phosphate isomerase: pgiA (CMN_01716).
  alpha-D-Glucose 6-phosphate <=> D-Fructose 6-phosphate (R13199, EC 5.3.1.9). Catalysed by glucose-6-phosphate isomerase: pgiA.
  D-Glucose 1-phosphate <=> ADP-glucose. ATP + D-Glucose 1-phosphate <=> Diphosphate + ADP-glucose (R00948, EC 2.7.7.27). Catalysed by glucose-1-phosphate adenylyltransferase: glgC (CMN_01699).
  D-Glucose 1-phosphate => dTDP-glucose. dTTP + D-Glucose 1-phosphate <=> Diphosphate + dTDP-glucose (R02328, EC 2.7.7.24). Catalysed by glucose-1-phosphate thymidylyltransferase: rmlA (CMN_00976).
  UDP-L-arabinose <=> UDP-L-arabinofuranose (R09009, EC 5.4.99.9). Catalysed by UDP-galactopyranose mutase: glfA.
  Arabinan => L-Arabinose. Arabinan + H2O <=> Arabinan + L-Arabinose (R01762, EC 3.2.1.55). Catalysed by alpha-L-arabinofuranosidase: abfA1 (CMN_00278), abfA2 (CMN_02382).
  D-Fructose => D-Fructose 6-phosphate. ATP + D-Fructose <=> ADP + D-Fructose 6-phosphate (R00760, EC 2.7.1.4). Catalysed by fructokinase: CMN_02803.

This pathway is Amino sugar and nucleotide sugar metabolism - Clavibacter nebraskensis.
KEGG pathway cmc00520
Class: Metabolism > Glycan biosynthesis and metabolism

[Modules complete in this genome]
  UDP-Glc biosynthesis, Glc => UDP-Glc (M00549)
  UDP-Gal biosynthesis, Gal => UDP-Gal (M00554)
  UDP-GlcNAc biosynthesis, prokaryotes, Fru-6P => UDP-GlcNAc (M00909)
  UDP-MurNAc biosynthesis, Fru-6P => UDP-MurNAc (M00995)
  UDP-Galf biosynthesis, UDP-Glc => UDP-Galf (M01004)
  GDP-Man biosynthesis, Fru-6P => GDP-Man (M01000)
